MapMan bin: RNA processing > RNA 5'-end capping > mRNA cap methyltransferase
Species: Capsicum annuum
Database: MapMan bin assignment (PLAZA 5.0)
Identifier: 16.1.2
Parent bin: RNA processing > RNA 5'-end capping

Genes assigned to this bin (3):
- CAN.G135.55
- CAN.G5.14
- CAN.G843.15
